IMP biosynthesis via de novo pathway in Carpinus fangiana

Class: Purine metabolism. Proteins placed by automatic annotation (unreviewed entries).

Sub-pathway: 5-amino-1-(5-phospho-D-ribosyl)imidazole from N(2)-formyl-N(1)-(5-phospho-D-ribosyl)glycinamide
Step 1 of 2: phosphoribosylformylglycinamidine synthase (EC 6.3.5.3). Genes: FH972_024628 (A0A5N6KYJ2), FH972_001433 (A0A5N6QBQ1)
  N(2)-formyl-N(1)-(5-phospho-beta-D-ribosyl)glycinamide + L-glutamine + ATP + H2O = 2-formamido-N(1)-(5-O-phospho-beta-D-ribosyl)acetamidine + L-glutamate + ADP + phosphate + H(+) [RHEA:17129]
Step 2 of 2: phosphoribosylformylglycinamidine cyclo-ligase (EC 6.3.3.1). Genes: FH972_005833 (A0A5N6QQF5), FH972_005838 (A0A5N6QSX3)
  2-formamido-N(1)-(5-O-phospho-beta-D-ribosyl)acetamidine + ATP = 5-amino-1-(5-phospho-beta-D-ribosyl)imidazole + ADP + phosphate + H(+) [RHEA:23032]

Sub-pathway: 5-amino-1-(5-phospho-D-ribosyl)imidazole-4-carboxylate from 5-amino-1-(5-phospho-D-ribosyl)imidazole (carboxylase route)
Step 1 of 1: phosphoribosylaminoimidazole carboxylase (EC 4.1.1.21). Genes: FH972_023118 (A0A5N6KU89)
  5-amino-1-(5-phospho-D-ribosyl)imidazole-4-carboxylate + H(+) = 5-amino-1-(5-phospho-beta-D-ribosyl)imidazole + CO2 [RHEA:10792]

Sub-pathway: 5-amino-1-(5-phospho-D-ribosyl)imidazole-4-carboxamide from 5-amino-1-(5-phospho-D-ribosyl)imidazole-4-carboxylate
Step 1 of 2: phosphoribosylaminoimidazolesuccinocarboxamide synthase (EC 6.3.2.6). Genes: FH972_013712 (A0A5N6R7T9)
  5-amino-1-(5-phospho-D-ribosyl)imidazole-4-carboxylate + L-aspartate + ATP = (2S)-2-[5-amino-1-(5-phospho-beta-D-ribosyl)imidazole-4-carboxamido]succinate + ADP + phosphate + 2 H(+) [RHEA:22628]

Sub-pathway: IMP from 5-formamido-1-(5-phospho-D-ribosyl)imidazole-4-carboxamide
Step 1 of 1: IMP cyclohydrolase (EC 3.5.4.10); phosphoribosylaminoimidazolecarboxamide formyltransferase (EC 2.1.2.3). Genes: FH972_000681 (A0A5N6QC31)
  IMP + H2O = 5-formamido-1-(5-phospho-D-ribosyl)imidazole-4-carboxamide [RHEA:18445]
  (6R)-10-formyltetrahydrofolate + 5-amino-1-(5-phospho-beta-D-ribosyl)imidazole-4-carboxamide = 5-formamido-1-(5-phospho-D-ribosyl)imidazole-4-carboxamide + (6S)-5,6,7,8-tetrahydrofolate [RHEA:22192]

Sub-pathway: N(1)-(5-phospho-D-ribosyl)glycinamide from 5-phospho-alpha-D-ribose 1-diphosphate
Step 1 of 2: amidophosphoribosyltransferase (EC 2.4.2.14). Genes: FH972_021219 (A0A5N6KNP9), FH972_005122 (A0A5N6QQ34)
  5-phospho-beta-D-ribosylamine + L-glutamate + diphosphate = 5-phospho-alpha-D-ribose 1-diphosphate + L-glutamine + H2O [RHEA:14905]
Step 2 of 2: phosphoribosylamine--glycine ligase (EC 6.3.4.13). Genes: FH972_004480 (A0A5N6QP04)
  5-phospho-beta-D-ribosylamine + glycine + ATP = N(1)-(5-phospho-beta-D-ribosyl)glycinamide + ADP + phosphate + H(+) [RHEA:17453]

Not placed at a step:
Other members. Genes: FH972_024907 (A0A5N6KZR0), FH972_024236 (A0A5N6KZZ8), FH972_005835 (A0A5N6QQG6)
